Cell wall organisation > cell wall proteins > expansin activities > alpha-class expansin
Capsicum annuum, MapMan bin assignment (PLAZA 5.0)

Identifier: 21.4.2.1
Parent bin: Cell wall organisation > cell wall proteins > expansin activities

Genes assigned to this bin (21):
CAN.G1014.7, CAN.G1394.9, CAN.G1458.3, CAN.G1517.3, CAN.G1580.4, CAN.G162.66, CAN.G1681.5, CAN.G203.50, CAN.G206.163, CAN.G250.8, CAN.G311.60, CAN.G324.9, CAN.G38.17, CAN.G394.61, CAN.G404.5, CAN.G479.20, CAN.G545.3, CAN.G770.2, CAN.G837.31, CAN.G92.25, CAN.G981.61
